A KEGG organism pathway
Organism: Sulfuriferula sp. AH1 (Prokaryotes > Bacteria > Betaproteobacteria > Sulfuriferula)
Genes are placed on KEGG's reference pathway by orthology. The organism may not use every step.

Reaction sequence 1:
(1) Glycerone phosphate <=> D-Glyceraldehyde 3-phosphate. D-Glyceraldehyde 3-phosphate <=> Glycerone phosphate (R01015, EC 5.3.1.1). Catalysed by triosephosphate isomerase (TIM): CAP31_02810.
(2) D-Glyceraldehyde 3-phosphate <=> 3-Phospho-D-glyceroyl phosphate. D-Glyceraldehyde 3-phosphate + Orthophosphate + NAD+ <=> 3-Phospho-D-glyceroyl phosphate + NADH + H+ (R01061, EC 1.2.1.12). Catalysed by glyceraldehyde 3-phosphate dehydrogenase (phosphorylating): CAP31_00925.
(3) 3-Phospho-D-glyceroyl phosphate <=> 3-Phospho-D-glycerate. ATP + 3-Phospho-D-glycerate <=> ADP + 3-Phospho-D-glyceroyl phosphate (R01512, EC 2.7.2.3). Catalysed by phosphoglycerate kinase: CAP31_00920.
(4) 3-Phospho-D-glycerate <=> 2-Phospho-D-glycerate. 2-Phospho-D-glycerate <=> 3-Phospho-D-glycerate (R01518, EC 5.4.2.12). Catalysed by 2,3-bisphosphoglycerate-independent phosphoglycerate mutase: CAP31_10985.
(5) 2-Phospho-D-glycerate <=> Phosphoenolpyruvate. 2-Phospho-D-glycerate <=> Phosphoenolpyruvate + H2O (R00658, EC 4.2.1.11). Catalysed by enolase 1/2/3: CAP31_11695.
(6) Phosphoenolpyruvate => Pyruvate. ATP + Pyruvate <=> ADP + Phosphoenolpyruvate (R00200, EC 2.7.1.40). Catalysed by pyruvate kinase: CAP31_09385, CAP31_00915.

Reaction sequence 2 (genes listed for only part of it):
(1) alpha-D-Glucose => alpha-D-Glucose 6-phosphate. ATP + alpha-D-Glucose <=> ADP + alpha-D-Glucose 6-phosphate (R01786, EC 2.7.1.2). Catalysed by glucokinase: CAP31_10300.
(2) alpha-D-Glucose 6-phosphate <=> D-Fructose 6-phosphate (R13199, EC 5.3.1.9). Catalysed by glucose-6-phosphate isomerase: CAP31_05800, CAP31_10305.
(3) D-Fructose 6-phosphate => D-Fructose 1,6-bisphosphate. Reaction R00756 or R05805. No gene is listed for this step.
(4) D-Fructose 1,6-bisphosphate <=> Glycerone phosphate + D-Glyceraldehyde 3-phosphate (R01068, EC 4.1.2.13). Catalysed by fructose-bisphosphate aldolase, class I: CAP31_09565; fructose-bisphosphate aldolase, class II: CAP31_03175, CAP31_04690, CAP31_00910.
(5) Glycerone phosphate <=> D-Glyceraldehyde 3-phosphate. Reaction R01015 (CAP31_02810), as in step 1 of reaction sequence 1.
(6) D-Glyceraldehyde 3-phosphate <=> 3-Phospho-D-glyceroyl phosphate. Reaction R01061 (CAP31_00925), as in step 2 of reaction sequence 1.
(7) 3-Phospho-D-glyceroyl phosphate <=> 3-Phospho-D-glycerate. Reaction R01512 (CAP31_00920), as in step 3 of reaction sequence 1.
(8) 3-Phospho-D-glycerate <=> 2-Phospho-D-glycerate. Reaction R01518 (CAP31_10985), as in step 4 of reaction sequence 1.
(9) 2-Phospho-D-glycerate <=> Phosphoenolpyruvate. Reaction R00658 (CAP31_11695), as in step 5 of reaction sequence 1.
(10) Phosphoenolpyruvate => Pyruvate. Reaction R00200 (CAP31_09385, CAP31_00915), as in step 6 of reaction sequence 1.

Further reactions:
- D-Fructose 1,6-bisphosphate => D-Fructose 6-phosphate. D-Fructose 1,6-bisphosphate + H2O <=> D-Fructose 6-phosphate + Orthophosphate (R00762, EC 3.1.3.11). Catalysed by fructose-1,6-bisphosphatase I: CAP31_13970.
- Pyruvate + Thiamin diphosphate => 2-(alpha-Hydroxyethyl)thiamine diphosphate. Pyruvate + Thiamin diphosphate <=> 2-(alpha-Hydroxyethyl)thiamine diphosphate + CO2 (R00014, EC 1.2.4.1). Catalysed by pyruvate dehydrogenase E1 component subunit alpha: CAP31_06325; pyruvate dehydrogenase E1 component subunit beta: CAP31_06320.
- 2-(alpha-Hydroxyethyl)thiamine diphosphate + Enzyme N6-(lipoyl)lysine <=> [Dihydrolipoyllysine-residue acetyltransferase] S-acetyldihydrolipoyllysine + Thiamin diphosphate (R03270, EC 1.2.4.1). Catalysed by pyruvate dehydrogenase E1 component subunit alpha: CAP31_06325; pyruvate dehydrogenase E1 component subunit beta: CAP31_06320.
- Enzyme N6-(dihydrolipoyl)lysine <=> Enzyme N6-(lipoyl)lysine. Enzyme N6-(dihydrolipoyl)lysine + NAD+ <=> Enzyme N6-(lipoyl)lysine + NADH + H+ (R07618, EC 1.8.1.4). Catalysed by dihydrolipoyl dehydrogenase: CAP31_06315, CAP31_12995.
- beta-D-Glucose => beta-D-Glucose 6-phosphate. ATP + beta-D-Glucose <=> ADP + beta-D-Glucose 6-phosphate (R01600, EC 2.7.1.2). Catalysed by glucokinase: CAP31_10300.
- alpha-D-Glucose 6-phosphate <=> beta-D-Glucose 6-phosphate (R02739, EC 5.1.3.15, 5.3.1.9). Catalysed by glucose-6-phosphate 1-epimerase: CAP31_07625; glucose-6-phosphate isomerase: CAP31_05800, CAP31_10305.
- alpha-D-Glucose 6-phosphate <=> beta-D-Fructose 6-phosphate (R02740, EC 5.3.1.9). Catalysed by glucose-6-phosphate isomerase: CAP31_05800, CAP31_10305.
- Pyruvate <=> Phosphoenolpyruvate. ATP + Pyruvate + H2O <=> AMP + Phosphoenolpyruvate + Orthophosphate (R00199, EC 2.7.9.2). Catalysed by pyruvate, water dikinase: CAP31_04330.
- Acetate => Acetyl-CoA. ATP + Acetate + CoA <=> AMP + Diphosphate + Acetyl-CoA (R00235, EC 6.2.1.1). Catalysed by acetyl-CoA synthetase: CAP31_04890.
- Ethanol <=> Acetaldehyde. Ethanol + NADP+ <=> Acetaldehyde + NADPH + H+ (R00746, EC 1.1.1.2). Catalysed by alcohol/geraniol dehydrogenase (NADP+): CAP31_04095.
- Ethanol <=> Acetaldehyde. Ethanol + NAD+ <=> Acetaldehyde + NADH + H+ (R00754, EC 1.1.1.1). Catalysed by S-(hydroxymethyl)glutathione dehydrogenase / alcohol dehydrogenase: CAP31_01570.
- D-Glucose 1-phosphate <=> alpha-D-Glucose 6-phosphate (R00959, EC 5.4.2.2). Catalysed by phosphoglucomutase: CAP31_09975; phosphomannomutase / phosphoglucomutase: CAP31_10450.

The pathway described above: Glycolysis / Gluconeogenesis - Sulfuriferula sp. AH1
KEGG pathway sulf00010
Class: Metabolism > Carbohydrate metabolism

Modules complete in this genome:
- Glycolysis, core module involving three-carbon compounds (M00002)
